# Apoptosis - multiple species - Colletes gigas
KEGG pathway cgig04215
Organism: Colletes gigas (Eukaryotes > Animals > Insects > Hymenoptera)
Derived from the reference map by orthology, which does not show that the pathway is active here.
Class: Cellular Processes > Cell growth and death

Interactions and regulation (reference wiring, genes placed by orthology):
  Fadd activates Dredd.
  Dredd activates 122395435 [CASP7]/122400486 [CASP7].
  HtrA2 inhibits Diap2/Det.
  Diap2/Det inhibits 122395435 [CASP7]/122400486 [CASP7].
  Septin4 inhibits Diap2/Det.
  CytC activates 122397601 [APAF1].
  bsk indirectly activates 122397601 [APAF1].
  122397601 [APAF1] activates Dronc.
  Dronc activates 122395435 [CASP7]/122400486 [CASP7].
  Buffy indirectly inhibits 122397601 [APAF1].
  122399865 [BIRC7_8] inhibits 122395435 [CASP7]/122400486 [CASP7].
  122399865 [BIRC7_8] inhibits Dronc by ubiquitination.

Genes:
  122397601: apoptotic protease-activating factor [K02084]
  Fadd (122401582): fas-associated death domain protein [K02373]
  122395435: caspase-like [K04397; EC 3.4.22.60]
  122400486: caspase-1-like isoform X1 [K04397; EC 3.4.22.60]
  Dredd (122403524): caspase-8 [K04398; EC 3.4.22.61]
  bsk (122398247): stress-activated protein kinase JNK [K04440; EC 2.7.11.24]
  122403862: Bcl-2-like 1 (apoptosis regulator Bcl-X) [K04570]
  Atg6 (122399268): beclin [K08334]
  HtrA2 (122405263): serine protease HTRA2, mitochondrial [K08669; EC 3.4.21.108]
  Det (122400804): baculoviral IAP repeat-containing protein 5 [K08731]
  CytC (122402258): cytochrome c [K08738]
  Bruce (122399237): baculoviral IAP repeat-containing protein 6 [K10586; EC 2.3.2.23]
  Diap2 (122399863): death-associated inhibitor of apoptosis 2-like [K16060]
  122399865: putative inhibitor of apoptosis [K16061]
  Septin4 (122401856): septin 4 [K16943]
  Dronc (122400997): caspase Dronc [K20009; EC 3.4.22.-]
  Buffy (122398297): Bcl-2 family protein [K20017]
